EMBL GEMs Thiomonas intermedia ATCC 15466: Glycine and Serine Metabolism
Organism: Thiomonas intermedia ATCC 15466
10 reactions and 11 genes.
The model file names no subsystems; reactions are grouped by the subsystem or pathway that their identifiers have in BiGG, VMH, KEGG or MetaCyc, so a group may be only a fragment of its pathway.

1. Alanine glyoxylate aminotransferase  irreversible, EC 2.6.1.44
   L-Alanine + Glyoxylate <=> Glycine + Pyruvate  (cytosol)
   Genes: WP_079418238.1

2. Glycine hydroxymethyltransferase, reversible, EC 2.1.2.1
   L-Serine + 5,6,7,8-Tetrahydrofolate <=> Glycine + H2O + 5,10-Methylenetetrahydrofolate  (cytosol)
   Genes: WP_079416439.1

3. Glycine C-acetyltransferase, EC 2.3.1.37
   Acetyl-CoA + Glycine <=> L-2-Amino-3-oxobutanoate + CoA  (cytosol)

4. D-serine dehydrogenase
   NADP+ + D-Serine <=> 2-Aminomalonate semialdehyde + H+ + NADPH  (cytosol)
   Genes: WP_079417457.1

5. L-serine dehydrogenase, EC 1.1.1.276
   NADP+ + L-Serine <=> 2-Aminomalonate semialdehyde + H+ + NADPH  (cytosol)
   Genes: WP_079415246.1 or WP_079417457.1

6. Glycerate kinase, EC 2.7.1.31
   ATP + (R)-Glycerate => D-Glycerate 2-phosphate + ADP + H+  (cytosol)
   Genes: WP_079417313.1

7. Phosphoglycerate dehydrogenase, EC 1.1.1.95
   3-Phospho-D-glycerate + NAD+ => 3-Phosphohydroxypyruvate + H+ + NADH  (cytosol)
   Genes: WP_079417721.1

8. Phosphoserine transaminase, EC 2.6.1.52
   3-Phosphohydroxypyruvate + L-Glutamate => 2-Oxoglutarate + O-Phospho-L-serine  (cytosol)
   Genes: WP_079415481.1

9. Phosphoserine phosphatase (L-serine), EC 3.1.3.3
   H2O + O-Phospho-L-serine => Phosphate + L-Serine  (cytosol)
   Genes: WP_079419377.1 or WP_079419610.1

10. L-serine deaminase, EC 4.3.1.19
   L-Serine => Ammonium + Pyruvate  (cytosol)
   Genes: WP_079417281.1 or WP_079418497.1